L-arginine biosynthesis in Pararhodobacter marinus

Class: Amino-acid biosynthesis. Proteins placed by automatic annotation (unreviewed entries).

Sub-pathway: N(2)-acetyl-L-ornithine from L-glutamate
Step 1 of 4: amino-acid N-acetyltransferase (EC 2.3.1.1); glutamate N-acetyltransferase (EC 2.3.1.35). Genes: argJ (C4N9_07320, A0A2U2CCG5)
  L-glutamate + acetyl-CoA = N-acetyl-L-glutamate + CoA + H(+) [RHEA:24292]
  N(2)-acetyl-L-ornithine + L-glutamate = N-acetyl-L-glutamate + L-ornithine [RHEA:15349]
Step 2 of 4: acetylglutamate kinase (EC 2.7.2.8). Genes: argB (C4N9_14865, A0A2U2C761)
  N-acetyl-L-glutamate + ATP = N-acetyl-L-glutamyl 5-phosphate + ADP [RHEA:14629]
Step 3 of 4: N-acetyl-gamma-glutamyl-phosphate reductase (EC 1.2.1.38). Genes: argC (C4N9_19800, A0A2U2C4M7), argC (C4N9_00570, A0A2U2CI27)
  N-acetyl-L-glutamate 5-semialdehyde + phosphate + NADP(+) = N-acetyl-L-glutamyl 5-phosphate + NADPH + H(+) [RHEA:21588]
Step 4 of 4: acetylornithine transaminase (EC 2.6.1.11). Genes: argD (C4N9_03755, A0A2U2CGC8)
  N(2)-acetyl-L-ornithine + 2-oxoglutarate = N-acetyl-L-glutamate 5-semialdehyde + L-glutamate [RHEA:18049]

Sub-pathway: carbamoyl phosphate from bicarbonate
Step 1 of 1: carbamoyl-phosphate synthase (glutamine-hydrolyzing) (EC 6.3.5.5). Genes: carA (C4N9_17750, A0A2U2C5N7)
  hydrogencarbonate + L-glutamine + 2 ATP + H2O = carbamoyl phosphate + L-glutamate + 2 ADP + phosphate + 2 H(+) [RHEA:18633]
  L-glutamine + H2O = L-glutamate + NH4(+) [RHEA:15889]
Step 1 of 1: carbamoyl-phosphate synthase (glutamine-hydrolyzing) (EC 6.3.5.5); carbamoyl-phosphate synthase (ammonia) (EC 6.3.4.16). Genes: carB (C4N9_15130, A0A2U2C799)
  hydrogencarbonate + L-glutamine + 2 ATP + H2O = carbamoyl phosphate + L-glutamate + 2 ADP + phosphate + 2 H(+) [RHEA:18633]
  hydrogencarbonate + NH4(+) + 2 ATP = carbamoyl phosphate + 2 ADP + phosphate + 2 H(+) [RHEA:18029]

Sub-pathway: L-arginine from L-ornithine and carbamoyl phosphate
Step 2 of 3: argininosuccinate synthase (EC 6.3.4.5). Genes: argG (C4N9_01935, A0A2U2CJF9)
  L-citrulline + L-aspartate + ATP = 2-(N(omega)-L-arginino)succinate + AMP + diphosphate + H(+) [RHEA:10932]
Step 3 of 3: argininosuccinate lyase (EC 4.3.2.1). Genes: argH (C4N9_18045, A0A2U2C5N8)
  2-(N(omega)-L-arginino)succinate = fumarate + L-arginine [RHEA:24020]
